Organism: Hordeum vulgare
Source: MapMan bin assignment (PLAZA 5.0)

Genes assigned to this bin (3):
- Horvu_MOREX_2H01G078600
- Horvu_MOREX_4H01G430500
- Horvu_MOREX_4H01G430600

MapMan bin: Polyamine metabolism > polyamine degradation > copper-containing amine oxidase (CuAO)
Identifier: 8.5.1
Parent bin: Polyamine metabolism > polyamine degradation
